FMN biosynthesis in Brevundimonas halotolerans

Class: Cofactor biosynthesis. Proteins placed by automatic annotation (unreviewed entries).

Sub-pathway: FMN from riboflavin (ATP route)
Step 1 of 1: riboflavin kinase (EC 2.7.1.26); FAD synthase (EC 2.7.7.2). Genes: FHS65_000798 (A0A7W9A2K9)
  riboflavin + ATP = FMN + ADP + H(+) [RHEA:14357]
  FMN + ATP + H(+) = FAD + diphosphate [RHEA:17237]
